Riboflavin biosynthesis in Acidisphaera rubrifaciens HS-AP3

Class: Cofactor biosynthesis. Proteins placed by automatic annotation (unreviewed entries).

Sub-pathway: 2-hydroxy-3-oxobutyl phosphate from D-ribulose 5-phosphate
Step 1 of 1: 3,4-dihydroxy-2-butanone-4-phosphate synthase (EC 4.1.99.12). Genes: ribB (Asru_0591_03, A0A0D6P9K9)
  D-ribulose 5-phosphate = (2S)-2-hydroxy-3-oxobutyl phosphate + formate + H(+) [RHEA:18457]

Sub-pathway: riboflavin from 2-hydroxy-3-oxobutyl phosphate and 5-amino-6-(D-ribitylamino)uracil
Step 1 of 2: 6,7-dimethyl-8-ribityllumazine synthase (EC 2.5.1.78). Genes: ribH (Asru_0591_04, A0A0D6P8N9)
  (2S)-2-hydroxy-3-oxobutyl phosphate + 5-amino-6-(D-ribitylamino)uracil = 6,7-dimethyl-8-(1-D-ribityl)lumazine + phosphate + 2 H2O + H(+) [RHEA:26152]
